Organism: Corynebacterium frankenforstense DSM 45800. Proteins placed by automatic annotation (unreviewed entries).

Sub-pathway: nicotinate D-ribonucleotide from nicotinate
Step 1 of 1: nicotinate phosphoribosyltransferase (EC 6.3.4.21). Genes: CFRA_09660 (A0A1L7CUD7)
  5-phospho-alpha-D-ribose 1-diphosphate + nicotinate + ATP + H2O = nicotinate beta-D-ribonucleotide + ADP + phosphate + diphosphate [RHEA:36163]

Sub-pathway: deamido-NAD(+) from nicotinate D-ribonucleotide
Step 1 of 1: nicotinate-nucleotide adenylyltransferase (EC 2.7.7.18). Genes: nadD (CFRA_09000, A0A1L7CU31)
  nicotinate beta-D-ribonucleotide + ATP + H(+) = deamido-NAD(+) + diphosphate [RHEA:22860]

Sub-pathway: NAD(+) from deamido-NAD(+) (ammonia route)
Step 1 of 1: NAD(+) synthase (EC 6.3.1.5). Genes: nadE (CFRA_09720, A0A1L7CUJ3)
  deamido-NAD(+) + NH4(+) + ATP = AMP + diphosphate + NAD(+) + H(+) [RHEA:21188]

Pathway: NAD(+) biosynthesis (cofactor biosynthesis) in Corynebacterium frankenforstense DSM 45800.
